Organism: Triticum turgidum
Source: MapMan bin assignment (PLAZA 5.0)

Genes assigned to this bin (1):
- TRITD4Bv1G129310

MapMan bin: Photosynthesis > calvin cycle > fructose-1,6-bisphosphatase
Identifier: 1.2.6
Parent bin: Photosynthesis > calvin cycle
